# Vesicle trafficking > post-Golgi trafficking > target membrane fusion > membrane fusion complexes > Qa-type SNARE components

Organism: Vaccinium macrocarpon
Source: MapMan bin assignment (PLAZA 5.0)

Vesicle trafficking > post-Golgi trafficking > target membrane fusion > membrane fusion complexes > Qa-type SNARE components > SYP1-group component (6):
vmacro07484 vmacro12221 vmacro09264 vmacro15412 vmacro03827 vmacro07537

Vesicle trafficking > post-Golgi trafficking > target membrane fusion > membrane fusion complexes > Qa-type SNARE components > SYP2-group component (5):
- vmacro00296
- vmacro00303
- vmacro06522
- vmacro14191
- vmacro18399

Vesicle trafficking > post-Golgi trafficking > target membrane fusion > membrane fusion complexes > Qa-type SNARE components > SYP3-group component (3):
vmacro20672, vmacro10059, vmacro05449

Vesicle trafficking > post-Golgi trafficking > target membrane fusion > membrane fusion complexes > Qa-type SNARE components > SYP4-group component (2):
- vmacro01540
- vmacro19716

Vesicle trafficking > post-Golgi trafficking > target membrane fusion > membrane fusion complexes > Qa-type SNARE components > SYP8-group component (4):
vmacro01597, vmacro10073, vmacro10074, vmacro10891

Identifier: 22.3.5.1.1
Parent bin: Vesicle trafficking > post-Golgi trafficking > target membrane fusion > membrane fusion complexes
Child terms with annotated genes: Vesicle trafficking > post-Golgi trafficking > target membrane fusion > membrane fusion complexes > Qa-type SNARE components > SYP1-group component (6); Vesicle trafficking > post-Golgi trafficking > target membrane fusion > membrane fusion complexes > Qa-type SNARE components > SYP2-group component (5); Vesicle trafficking > post-Golgi trafficking > target membrane fusion > membrane fusion complexes > Qa-type SNARE components > SYP3-group component (3); Vesicle trafficking > post-Golgi trafficking > target membrane fusion > membrane fusion complexes > Qa-type SNARE components > SYP4-group component (2); Vesicle trafficking > post-Golgi trafficking > target membrane fusion > membrane fusion complexes > Qa-type SNARE components > SYP8-group component (4)
